L-arginine biosynthesis in Setophaga kirtlandii

Class: Amino-acid biosynthesis. Proteins placed by automatic annotation (unreviewed entries).

Sub-pathway: L-arginine from L-ornithine and carbamoyl phosphate
Step 2 of 3: argininosuccinate synthase (EC 6.3.4.5). Genes: Ass1_0 (SETKIR_R07803, A0A7L0QJ61)
  L-citrulline + L-aspartate + ATP = 2-(N(omega)-L-arginino)succinate + AMP + diphosphate + H(+) [RHEA:10932]

Not placed at a step:
Other members. Genes: Ass1_1 (SETKIR_R15067, A0A7L0R728)
